Lysine biosynthesis - Denitratisoma sp. DHT3
KEGG pathway deni00300
Organism: Denitratisoma sp. DHT3 (Prokaryotes > Bacteria > Betaproteobacteria > Denitratisoma)
Derived from the reference map by orthology, which does not show that the pathway is active here.
Only part of this genome's gene assignments is listed here.
Class: Metabolism > Amino acid metabolism

Reactions
- 4-Phospho-L-aspartate => L-Aspartate 4-semialdehyde. L-Aspartate 4-semialdehyde + Orthophosphate + NADP+ <=> 4-Phospho-L-aspartate + NADPH + H+ (R02291, EC 1.2.1.11). Catalysed by aspartate-semialdehyde dehydrogenase: asd (B9N43_07605).
- meso-2,6-Diaminoheptanedioate => L-Lysine. meso-2,6-Diaminoheptanedioate <=> L-Lysine + CO2 (R00451, EC 4.1.1.20). Catalysed by diaminopimelate decarboxylase: lysA (B9N43_00780).
- 2,3,4,5-Tetrahydrodipicolinate => N-Succinyl-2-L-amino-6-oxoheptanedioate. Succinyl-CoA + 2,3,4,5-Tetrahydrodipicolinate + H2O <=> CoA + N-Succinyl-2-L-amino-6-oxoheptanedioate (R04365, EC 2.3.1.117). Catalysed by 2,3,4,5-tetrahydropyridine-2,6-dicarboxylate N-succinyltransferase: dapD (B9N43_02390).

Modules complete in this genome
- Lysine biosynthesis, succinyl-DAP pathway, aspartate => lysine (M00016)
